Target: A6HFE7
Organism: Rattus norvegicus (translated from human by orthology)
Evidence: text mining, prediction, high-throughput screens or automatic expansion of pathway diagrams; not curated as such by hand
Identifier: A6HFE7

Text-mined or predicted regulation:
- Transcription factors without a cited paper, each regulates transcription of A6HFE7: A0A8I5ZMQ8, A6IHU9, E2f4, Egr1, Esr1, Ets1, Fos, Foxa1, Foxp1, Gata3, Hnf4a, Prdm14, Runx1, Tal1, Tfap2c [PAZAR, DoRothEA confidence D]; Taf1 [ENCODE-proximal]